A KEGG organism pathway
Organism: Shewanella psychromarinicola (Prokaryotes > Bacteria > other Gammaproteobacteria > Shewanella)
The steps and any description are KEGG's general ones. This genome's genes are matched to them by orthology.

Reaction sequence 1
(1) Sulfate <=> Adenylyl sulfate. ATP + Sulfate <=> Diphosphate + Adenylyl sulfate (R00529, EC 2.7.7.4). Catalysed by sulfate adenylyltransferase subunit 1: cysN (EGC80_00870); sulfate adenylyltransferase subunit 2: cysD (EGC80_00875).
(2) Adenylyl sulfate => 3'-Phosphoadenylyl sulfate. ATP + Adenylyl sulfate <=> ADP + 3'-Phosphoadenylyl sulfate (R00509, EC 2.7.1.25). Catalysed by adenylylsulfate kinase: cysC (EGC80_00860).
(3) 3'-Phosphoadenylyl sulfate => Sulfite. Thioredoxin + 3'-Phosphoadenylyl sulfate <=> Thioredoxin disulfide + Sulfite + Adenosine 3',5'-bisphosphate (R02021, EC 1.8.4.8). Catalysed by phosphoadenosine phosphosulfate reductase: EGC80_00895.
(4) Sulfite <=> Hydrogen sulfide. Hydrogen sulfide + 3 NADP+ + 3 H2O <=> Sulfite + 3 NADPH + 3 H+ (R00858, EC 1.8.1.2). Catalysed by sulfite reductase (NADPH) flavoprotein alpha-component: EGC80_00905; sulfite reductase (NADPH) hemoprotein beta-component: cysI (EGC80_00900).

Further reactions
3'-Phosphoadenylyl sulfate => Adenylyl sulfate. 3'-Phosphoadenylyl sulfate + H2O <=> Adenylyl sulfate + Orthophosphate (R00508, EC 3.1.3.7). Catalysed by 3'(2'), 5'-bisphosphate nucleotidase: cysQ (EGC80_05620), cysQ (EGC80_19755).

Other genes on the map
EGC80_07440: cytochrome

The pathway described above: Sulfur metabolism - Shewanella psychromarinicola
KEGG pathway spsr00920
Class: Metabolism > Energy metabolism

Modules complete in this genome
Cysteine biosynthesis, serine => cysteine (M00021)
Assimilatory sulfate reduction, sulfate => H2S (M00176)
